NAD(+) biosynthesis in Pyrenophora seminiperda CCB06

Class: Cofactor biosynthesis. Proteins placed by automatic annotation (unreviewed entries).

Sub-pathway: quinolinate from L-kynurenine
Step 2 of 3: kynureninase (EC 3.7.1.3). Genes: BNA5 (GMOD_00006590, A0A3M7MAC4)
  L-kynurenine + H2O = anthranilate + L-alanine + H(+) [RHEA:16813]
  3-hydroxy-L-kynurenine + H2O = 3-hydroxyanthranilate + L-alanine + H(+) [RHEA:25143]
Step 2 of 3: kynureninase (EC 3.7.1.3). Genes: BNA5 (GMOD_00006387, A0A3M7M4Y0)
  3-hydroxy-L-kynurenine + H2O = 3-hydroxyanthranilate + L-alanine + H(+) [RHEA:25143]
  L-kynurenine + H2O = anthranilate + L-alanine + H(+) [RHEA:16813]
Step 3 of 3: 3-hydroxyanthranilate 3,4-dioxygenase (EC 1.13.11.6). Genes: BNA1 (GMOD_00002028, A0A3M7LWV0)
  3-hydroxyanthranilate + O2 = (2Z,4Z)-2-amino-3-carboxymuconate 6-semialdehyde [RHEA:17953]

Sub-pathway: nicotinate D-ribonucleotide from quinolinate
Step 1 of 1: nicotinate-nucleotide diphosphorylase (carboxylating) (EC 2.4.2.19). Genes: GMOD_00000598 (A0A3M7M7P2)
  nicotinate beta-D-ribonucleotide + CO2 + diphosphate = quinolinate + 5-phospho-alpha-D-ribose 1-diphosphate + 2 H(+) [RHEA:12733]

Sub-pathway: deamido-NAD(+) from nicotinate D-ribonucleotide
Step 1 of 1: nicotinate-nucleotide adenylyltransferase (EC 2.7.7.18); nicotinamide-nucleotide adenylyltransferase (EC 2.7.7.1). Genes: GMOD_00002715 (A0A3M7M350)
  nicotinate beta-D-ribonucleotide + ATP + H(+) = deamido-NAD(+) + diphosphate [RHEA:22860]
  beta-nicotinamide D-ribonucleotide + ATP + H(+) = diphosphate + NAD(+) [RHEA:21360]

Sub-pathway: NAD(+) from deamido-NAD(+) (L-Gln route)
Step 1 of 1: NAD(+) synthase (glutamine-hydrolyzing) (EC 6.3.5.1). Genes: GMOD_00004613 (A0A3M7MH82)
  deamido-NAD(+) + L-glutamine + ATP + H2O = L-glutamate + AMP + diphosphate + NAD(+) + H(+) [RHEA:24384]
